Target: Fgfr4
Organism: Mus musculus (translated from human by orthology)
Identifier: Q03142
Protein name: Fibroblast growth factor receptor 4

Regulation collected from pathway and interaction resources:
Phosphorylation at Tyr639 by Fgfr4 [Reactome, SIGNOR; PMID 18670643]; Fgfr4 [SIGNOR; PMID 18670643]
Phosphorylation at Tyr640 by Fgfr4 [Reactome, SIGNOR; PMID 18670643]; Fgfr4 [SIGNOR; PMID 18670643]
Phosphorylation at Tyr751 by Fgfr4 [HPRD, KEA, PhosphoSite, Reactome, SIGNOR, phosphoELM; PMID 10918587, 8576110]